Protein lipoylation via endogenous pathway in Novosphingobium silvae

Class: Protein modification. Proteins placed by automatic annotation (unreviewed entries).

Sub-pathway: protein N(6)-(lipoyl)lysine from octanoyl-[acyl-carrier-protein]
Step 1 of 2: lipoyl(octanoyl) transferase (EC 2.3.1.181). Genes: lipB (GR702_12930, A0A7X4GHC0)
  octanoyl-[ACP] + L-lysyl-[protein] = N(6)-octanoyl-L-lysyl-[protein] + holo-[ACP] + H(+) [RHEA:17665]
Step 2 of 2: lipoyl synthase (EC 2.8.1.8). Genes: lipA (GR702_09230, A0A7X4GHL8)
  [[Fe-S] cluster scaffold protein carrying a second [4Fe-4S](2+) cluster] + N(6)-octanoyl-L-lysyl-[protein] + 2 oxidized [2Fe-2S]-[ferredoxin] + 2 S-adenosyl-L-methionine + 4 H(+) = [[Fe-S] cluster scaffold protein] + N(6)-[(R)-dihydrolipoyl]-L-lysyl-[protein] + 4 Fe(3+) + 2 hydrogen sulfide + 2 5'-deoxyadenosine + 2 L-methionine + 2 reduced [2Fe-2S]-[ferredoxin] [RHEA:16585]
